EMBL GEMs Arthrobacter alpinus R3 8: Cysteine Metabolism
Organism: Arthrobacter alpinus R3 8
10 reactions and 18 genes.
The model file names no subsystems; reactions are grouped by the subsystem or pathway that their identifiers have in BiGG, VMH, KEGG or MetaCyc, so a group may be only a fragment of its pathway.

1. Alanyl aminopeptidase (cys-gly), EC 3.4.13.18
   Cys-Gly + H2O → L-Cysteine + Glycine  (cytosol)
   Genes: WP_062006797.1 or WP_082357945.1 or WP_082358135.1

2. Cysteine synthase  Thiosulfate, EC 2.5.1.47, 2.5.1.49, 4.2.99.8
   O-Acetyl-L-serine + Reduced thioredoxin + Thiosulfate ⇌ Acetate + L-Cysteine + H+ + Sulfite + Oxidized thioredoxin  (cytosol)

3. Cysteine Desulfhydrase, EC 4.4.1.8
   L-Cysteine + H2O → Hydrogen sulfide + Ammonium + Pyruvate  (cytosol)
   Genes: WP_062007435.1 or WP_062008690.1

4. Cysteine synthase, EC 2.5.1.65
   O-Acetyl-L-serine + Hydrogen sulfide → Acetate + L-Cysteine + H+  (cytosol)
   Genes: WP_062006959.1 or WP_062007151.1 or WP_082357787.1

5. Sulfate adenyltransferase, EC 2.7.7.4
   ATP + GTP + H2O + Sulfate → Adenosine 5'-phosphosulfate + GDP + Phosphate + Diphosphate  (cytosol)
   Genes: WP_062007564.1 or (WP_062005506.1 and WP_062009791.1)

6. Adenylyl-sulfate kinase, EC 2.7.1.25
   Adenosine 5'-phosphosulfate + ATP → ADP + H+ + 3'-Phosphoadenylyl sulfate  (cytosol)
   Genes: WP_082357704.1 or (WP_062005506.1 and WP_062009791.1)

7. Phosphoadenylyl-sulfate reductase (thioredoxin), EC 1.8.4.8
   3'-Phosphoadenylyl sulfate + Reduced thioredoxin → 2 H+ + Adenosine 3',5'-bisphosphate + Sulfite + Oxidized thioredoxin  (cytosol)
   Genes: WP_062006911.1 or WP_062007679.1

8. 3',5'-bisphosphate nucleotidase, EC 3.1.3.7
   H2O + Adenosine 3',5'-bisphosphate → AMP + Phosphate  (cytosol)
   Genes: WP_082358114.1

9. Serine O-acetyltransferase, EC 2.3.1.30
   Acetyl-CoA + L-Serine ⇌ O-Acetyl-L-serine + CoA  (cytosol)
   Genes: WP_062005530.1 or WP_062006960.1

10. O-acetyl-L-serine sulfhydrylase, EC 2.5.1.47
   O-Acetyl-L-serine + Thiosulfate → Acetate + S-Sulfo-L-cysteine  (cytosol)
   Genes: WP_082358031.1

Genes: WP_082357704.1, WP_062005506.1, WP_062009791.1, WP_062006797.1, WP_082357945.1, WP_082358135.1, WP_082358114.1, WP_062007435.1, WP_062008690.1, WP_062006959.1, WP_062007151.1, WP_082357787.1, WP_062006911.1, WP_062007679.1, WP_062007564.1, WP_062005530.1, WP_062006960.1, WP_082358031.1